Sphingolipid metabolism - Spodoptera litura (tobacco cutworm)
KEGG pathway sliu00600
Organism: Spodoptera litura (tobacco cutworm) (Eukaryotes > Animals > Insects > Lepidoptera)
Projected from a reference pathway through KEGG orthologs, so not all of it need apply to this organism.
Class: Metabolism > Lipid metabolism

## Sphingosine biosynthesis (module M00099, complete in this genome)
(1) Palmitoyl-CoA => 3-Dehydrosphinganine. Palmitoyl-CoA + L-Serine <=> 3-Dehydrosphinganine + CoA + CO2 (R01281, EC 2.3.1.50). Catalysed by serine palmitoyltransferase: lace (111348140), Spt-I (111358896).
(2) 3-Dehydrosphinganine => Sphinganine. Sphinganine + NADP+ <=> 3-Dehydrosphinganine + NADPH + H+ (R02978, EC 1.1.1.102). Catalysed by 3-dehydrosphinganine reductase: Kdsr (111357692).
(3) Sphinganine => Dihydroceramide. Acyl-CoA + Sphinganine <=> CoA + Dihydroceramide (R06517, EC 2.3.1.291). Catalysed by sphingoid base N-palmitoyltransferase: 111360032, 111360375, 111360450.
(4) Dihydroceramide => N-Acylsphingosine. Dihydroceramide + 2 Ferrocytochrome b5 + Oxygen + 2 H+ <=> N-Acylsphingosine + 2 Ferricytochrome b5 + 2 H2O (R06519, EC 1.14.19.17). Catalysed by sphingolipid 4-desaturase/C4-monooxygenase: ifc (111354736).
(5) N-Acylsphingosine => Sphingosine. N-Acylsphingosine + H2O <=> Fatty acid + Sphingosine (R01494, EC 3.5.1.23). Catalysed by alkaline ceramidase: bwa (111353482); neutral ceramidase: CDase (111348292), 111348623.

## Further reactions
  Dihydroceramide => Sphinganine. Dihydroceramide + H2O <=> Fatty acid + Sphinganine (R06518, EC 3.5.1.23). Catalysed by neutral ceramidase: CDase, 111348623.
  Phytoceramide => Phytosphingosine. Phytoceramide + H2O <=> Fatty acid + Phytosphingosine (R06528, EC 3.5.1.23). Catalysed by neutral ceramidase: CDase, 111348623.
  N-Acylsphingosine <=> Sphingomyelin. N-Acylsphingosine + Phosphatidylcholine <=> Sphingomyelin + 1,2-Diacyl-sn-glycerol (R08969, EC 2.7.8.27). Catalysed by sphingomyelin synthase / ceramide phosphoethanolamine synthase / phosphatidylethanolamine phospholipase C: LOC111358262 (111358262).
  N-Acylsphingosine => Ceramide phosphoethanolamine. Phosphatidylethanolamine + N-Acylsphingosine <=> Ceramide phosphoethanolamine + 1,2-Diacyl-sn-glycerol (R13541, EC 2.7.8.48). Catalysed by sphingomyelin synthase / ceramide phosphoethanolamine synthase / phosphatidylethanolamine phospholipase C: LOC111358262.
  Sphingosine => N-Acylsphingosine. Acyl-CoA + Sphingosine <=> CoA + N-Acylsphingosine (R01496, EC 2.3.1.291). Catalysed by sphingoid base N-palmitoyltransferase: 111360032, 111360375, 111360450.

## Modules complete in this genome
  Sphingosine biosynthesis (M00099)
  Sphingosine degradation (M00100)
  Ceramide biosynthesis (M00094)
